A KEGG organism pathway
Organism: Deinococcus grandis (Prokaryotes > Bacteria > Deinococcota > Deinococcus)
Projected from a reference pathway through KEGG orthologs, so not all of it need apply to this organism.

Reaction sequence 1
Step 1: D-Fructose 6-phosphate + D-Glyceraldehyde 3-phosphate <=> D-Erythrose 4-phosphate + D-Xylulose 5-phosphate (R01067, EC 2.2.1.1). Catalysed by transketolase: DEGR_31320.
Step 2: D-Erythrose 4-phosphate + D-Fructose 6-phosphate <=> Sedoheptulose 7-phosphate + D-Glyceraldehyde 3-phosphate. Sedoheptulose 7-phosphate + D-Glyceraldehyde 3-phosphate <=> D-Erythrose 4-phosphate + D-Fructose 6-phosphate (R08575, EC 2.2.1.2). Catalysed by transaldolase: tal (DEGR_32390).
Step 3: Sedoheptulose 7-phosphate + D-Glyceraldehyde 3-phosphate <=> D-Ribose 5-phosphate + D-Xylulose 5-phosphate (R01641, EC 2.2.1.1). Catalysed by transketolase: DEGR_31320.
Step 4: D-Xylulose 5-phosphate <=> D-Ribulose 5-phosphate. D-Ribulose 5-phosphate <=> D-Xylulose 5-phosphate (R01529, EC 5.1.3.1). Catalysed by ribulose-phosphate 3-epimerase: DEGR_09570.
Step 5: D-Ribulose 5-phosphate <=> D-Ribose 5-phosphate. D-Ribose 5-phosphate <=> D-Ribulose 5-phosphate (R01056, EC 5.3.1.6). Catalysed by ribose 5-phosphate isomerase A: rpiA (DEGR_17660).

Reaction sequence 2 (genes listed for only part of it)
Step 1: beta-D-Glucose 6-phosphate => D-Glucono-1,5-lactone 6-phosphate. beta-D-Glucose 6-phosphate + NADP+ <=> D-Glucono-1,5-lactone 6-phosphate + NADPH + H+ (R02736, EC 1.1.1.363, 1.1.1.49). Catalysed by glucose-6-phosphate 1-dehydrogenase: zwf (DEGR_19800). Alternatively: beta-D-Glucose 6-phosphate + NAD+ <=> D-Glucono-1,5-lactone 6-phosphate + NADH + H+ (R10907, EC 1.1.1.363). Catalysed by glucose-6-phosphate 1-dehydrogenase: zwf.
Step 2: D-Glucono-1,5-lactone 6-phosphate => 6-Phospho-D-gluconate. Reaction R02035. No gene is listed for this step.
Step 3: 6-Phospho-D-gluconate => D-Ribulose 5-phosphate. 6-Phospho-D-gluconate + NADP+ <=> D-Ribulose 5-phosphate + CO2 + NADPH + H+ (R01528, EC 1.1.1.44). Catalysed by 6-phosphogluconate dehydrogenase: gnd (DEGR_05350), DEGR_19790. Alternatively: 6-Phospho-D-gluconate + NAD+ <=> D-Ribulose 5-phosphate + CO2 + NADH + H+ (R10221, EC 1.1.1.343). Catalysed by 6-phosphogluconate dehydrogenase: gnd, DEGR_19790.
Step 4: D-Ribulose 5-phosphate <=> D-Xylulose 5-phosphate. Reaction R01529 (DEGR_09570), as in step 4 of reaction sequence 1.
Step 5: From the product of step 3: D-Ribulose 5-phosphate <=> D-Ribose 5-phosphate. Reaction R01056 (rpiA), as in step 5 of reaction sequence 1.
Step 6: D-Ribose 5-phosphate + D-Xylulose 5-phosphate <=> Sedoheptulose 7-phosphate + D-Glyceraldehyde 3-phosphate. Reaction R01641 (DEGR_31320), as in step 3 of reaction sequence 1.
Step 7: Sedoheptulose 7-phosphate + D-Glyceraldehyde 3-phosphate <=> D-Erythrose 4-phosphate + D-Fructose 6-phosphate. Reaction R08575 (tal), as in step 2 of reaction sequence 1.
Step 8: D-Erythrose 4-phosphate + D-Xylulose 5-phosphate <=> D-Fructose 6-phosphate + D-Glyceraldehyde 3-phosphate. Reaction R01067 (DEGR_31320), as in step 1 of reaction sequence 1.
Step 9: D-Fructose 6-phosphate <=> alpha-D-Glucose 6-phosphate. alpha-D-Glucose 6-phosphate <=> D-Fructose 6-phosphate (R13199, EC 5.3.1.9). Catalysed by glucose-6-phosphate isomerase: pgi (DEGR_08630).
Step 10: alpha-D-Glucose 6-phosphate <=> beta-D-Glucose 6-phosphate (R02739, EC 5.3.1.9). Catalysed by glucose-6-phosphate isomerase: pgi.

Reaction sequence 3 (genes listed for only part of it)
Step 1: D-Ribulose 5-phosphate + Formaldehyde <=> D-arabino-Hex-3-ulose 6-phosphate. Reaction R05338. No gene is listed for this step.
Step 2: D-arabino-Hex-3-ulose 6-phosphate <=> D-Fructose 6-phosphate. Reaction R05339. No gene is listed for this step.
Step 3: D-Fructose 6-phosphate => D-Fructose 1,6-bisphosphate. ATP + D-Fructose 6-phosphate <=> ADP + D-Fructose 1,6-bisphosphate (R00756, EC 2.7.1.11). Catalysed by 6-phosphofructokinase 1: DEGR_20040.
Step 4: D-Fructose 1,6-bisphosphate <=> D-Glyceraldehyde 3-phosphate. D-Fructose 1,6-bisphosphate <=> Glycerone phosphate + D-Glyceraldehyde 3-phosphate (R01068, EC 4.1.2.13). Catalysed by fructose-bisphosphate aldolase, class II: DEGR_03540.

Further reactions
D-Ribose 5-phosphate <=> 5-Phospho-alpha-D-ribose 1-diphosphate. ATP + D-Ribose 5-phosphate <=> AMP + 5-Phospho-alpha-D-ribose 1-diphosphate (R01049, EC 2.7.6.1). Catalysed by ribose-phosphate pyrophosphokinase: prs (DEGR_08180).
D-Fructose 1,6-bisphosphate => D-Fructose 6-phosphate. D-Fructose 1,6-bisphosphate + H2O <=> D-Fructose 6-phosphate + Orthophosphate (R00762, EC 3.1.3.11). Catalysed by fructose-1,6-bisphosphatase II: DEGR_05760.
alpha-D-Glucose 6-phosphate <=> beta-D-Fructose 6-phosphate (R02740, EC 5.3.1.9). Catalysed by glucose-6-phosphate isomerase: pgi.
D-Gluconic acid => 6-Phospho-D-gluconate. ATP + D-Gluconic acid <=> ADP + 6-Phospho-D-gluconate (R01737, EC 2.7.1.12). Catalysed by gluconokinase: idnK (DEGR_19890).
D-Glycerate => 2-Phospho-D-glycerate. D-Glycerate + ATP <=> 2-Phospho-D-glycerate + ADP (R08572, EC 2.7.1.165). Catalysed by glycerate 2-kinase: DEGR_19100.
D-Glucono-1,5-lactone => D-Gluconic acid. D-Glucono-1,5-lactone + H2O <=> D-Gluconic acid (R01519, EC 3.1.1.17). Catalysed by gluconolactonase: DEGR_02870.
D-Ribose <=> D-Ribose 5-phosphate. ATP + D-Ribose <=> ADP + D-Ribose 5-phosphate (R01051, EC 2.7.1.15). Catalysed by ribokinase: rbsK (DEGR_08750), DEGR_13280.
alpha-D-Ribose 1-phosphate <=> D-Ribose 5-phosphate (R01057, EC 5.4.2.2, 5.4.2.7). Catalysed by phosphoglucomutase: pgm (DEGR_05770); phosphopentomutase: deoB (DEGR_26950).
2-Deoxy-D-ribose 1-phosphate <=> 2-Deoxy-D-ribose 5-phosphate (R02749, EC 5.4.2.7). Catalysed by phosphopentomutase: deoB.
2-Deoxy-D-ribose 5-phosphate <=> D-Glyceraldehyde 3-phosphate. 2-Deoxy-D-ribose 5-phosphate <=> D-Glyceraldehyde 3-phosphate + Acetaldehyde (R01066, EC 4.1.2.4). Catalysed by deoxyribose-phosphate aldolase: deoC (DEGR_17270).
Deoxyribose <=> 2-Deoxy-D-ribose 5-phosphate. 2-Deoxy-D-ribose 5-phosphate + ADP <=> Deoxyribose + ATP (R02750, EC 2.7.1.15). Catalysed by ribokinase: rbsK, DEGR_13280.

The pathway described above: Pentose phosphate pathway - Deinococcus grandis
KEGG pathway dga00030
Class: Metabolism > Carbohydrate metabolism

Modules complete in this genome
PRPP biosynthesis, ribose-5P => PRPP (M00005)
Pentose phosphate pathway, non-oxidative phase, fructose-6P => ribose-5P (M00007)
